L-histidine degradation into L-glutamate in Niabella soli DSM 19437

Class: Amino-acid degradation. Proteins placed by automatic annotation (unreviewed entries).

Sub-pathway: N-formimidoyl-L-glutamate from L-histidine
Step 1 of 3: histidine ammonia-lyase (EC 4.3.1.3). Genes: NIASO_09740 (W0F1L1)
  L-histidine = trans-urocanate + NH4(+) [RHEA:21232]
Step 2 of 3: urocanate hydratase (EC 4.2.1.49). Genes: NIASO_09730 (W0EX58)
  4-imidazolone-5-propanoate = trans-urocanate + H2O [RHEA:13101]

Sub-pathway: L-glutamate from N-formimidoyl-L-glutamate (hydrolase route)
Step 1 of 1: formimidoylglutamase (EC 3.5.3.8). Genes: hutG (NIASO_09725, W0F1Z9)
  N-formimidoyl-L-glutamate + H2O = formamide + L-glutamate [RHEA:22492]
